Regulon: F775_02289 targets
Species: Aegilops tauschii
Database: PlantRegMap
Method: promoter scan with the factor's binding motif, no further support

Genes with the motif in their promoter (310):
EPlATAG00000000091, EPlATAG00000000332, EPlATAG00000000708, EPlATAG00000000840, EPlATAG00000000962, EPlATAG00000001072, EPlATAG00000001122, EPlATAG00000001160, EPlATAG00000001342, EPlATAG00000001343, EPlATAG00000001381, EPlATAG00000001469, EPlATAG00000001545, EPlATAG00000001723, EPlATAG00000002040, EPlATAG00000002096, EPlATAG00000002370, EPlATAG00000002497, EPlATAG00000002529, EPlATAG00000002649, EPlATAG00000002728, EPlATAG00000002818, EPlATAG00000003103, EPlATAG00000010104, EPlATAG00000010106,
F775_00047, F775_00095, F775_00174, F775_00282, F775_00447, F775_00454, F775_00549, F775_00632, F775_00687, F775_00837, F775_01101, F775_01156, F775_01211, F775_01980, F775_02005, F775_02445, F775_02703, F775_02780, F775_02949, F775_02967, F775_02983, F775_03429, F775_03529, F775_03574, F775_03625,
F775_03651, F775_03662, F775_03952, F775_04459, F775_04518, F775_04522, F775_04529, F775_04565, F775_04652, F775_04662, F775_04677, F775_04678, F775_04737, F775_04778, F775_04843, F775_04908, F775_05488, F775_05692, F775_05710, F775_06413, F775_06432, F775_06451, F775_06489, F775_06515, F775_06528,
F775_06691, F775_06755, F775_06772, F775_06775, F775_06892, F775_06988, F775_06994, F775_07101, F775_07118, F775_07373, F775_07375, F775_07447, F775_07483, F775_07677, F775_07953, F775_08064, F775_08069, F775_08254, F775_08363, F775_08464, F775_08572, F775_08725, F775_08801, F775_08810, F775_09009,
F775_09036, F775_09063, F775_09459, F775_09582, F775_09663, F775_09720, F775_09922, F775_09978, F775_10250, F775_10272, F775_10540, F775_10634, F775_10816, F775_11016, F775_11090, F775_11117, F775_11120, F775_11127, F775_11226, F775_11232, F775_11245, F775_11385, F775_11483, F775_11542, F775_11823,
F775_11947, F775_12190, F775_12256, F775_12371, F775_12510, F775_12607, F775_12832, F775_13019, F775_13028, F775_13046, F775_13081, F775_13191, F775_13208, F775_13302, F775_13449, F775_13624, F775_13693, F775_13773, F775_13795, F775_14011, F775_14393, F775_14501, F775_14914, F775_14918, F775_15236,
F775_15653, F775_15802, F775_15805, F775_15844, F775_15937, F775_16024, F775_16307, F775_16534, F775_16573, F775_16596, F775_16616, F775_16661, F775_16854, F775_16882, F775_16957, F775_17058, F775_17120, F775_17305, F775_17647, F775_17727, F775_17872, F775_18103, F775_18422, F775_18429, F775_18625,
F775_18935, F775_19130, F775_19336, F775_19421, F775_19507, F775_19680, F775_19684, F775_20175, F775_20242, F775_20261, F775_20967, F775_21046, F775_21251, F775_21379, F775_21383, F775_21664, F775_21819, F775_21855, F775_21857, F775_22209, F775_22267, F775_22327, F775_22621, F775_22670, F775_22727,
F775_22835, F775_23265, F775_23406, F775_23516, F775_23529, F775_23754, F775_23938, F775_24106, F775_24288, F775_24385, F775_24535, F775_24840, F775_25048, F775_25313, F775_25444, F775_25587, F775_25637, F775_25643, F775_25651, F775_25713, F775_25748, F775_25757, F775_25758, F775_25760, F775_26171,
F775_26215, F775_26259, F775_26311, F775_26780, F775_26807, F775_26831, F775_27163, F775_27198, F775_27220, F775_27257, F775_27574, F775_27595, F775_27618, F775_27645, F775_27985, F775_28319, F775_28347, F775_28363, F775_28425, F775_28427, F775_28528, F775_28733, F775_28737, F775_28827, F775_28881,
F775_29129, F775_29232, F775_29371, F775_29455, F775_29474, F775_29552, F775_29664, F775_29730, F775_29731, F775_29733, F775_30020, F775_30021, F775_30203, F775_30236, F775_30391, F775_30435, F775_30836, F775_30902, F775_30949, F775_30994, F775_31008, F775_31106, F775_31297, F775_31396, F775_31605,
F775_31660, F775_31795, F775_31862, F775_31907, F775_32214, F775_32253, F775_32314, F775_32573, F775_32577, F775_32649, F775_32686, F775_32694, F775_32774, F775_32889, F775_33045, F775_42273, F775_42510, F775_42622, F775_42817, F775_43002, F775_43017, F775_43138, F775_43145, F775_43482, F775_43610,
F775_43740, F775_43776, F775_43908, F775_43942, F775_52138, F775_52216, F775_52250, F775_52396, F775_52611, F775_52623
